S-adenosyl-L-methionine biosynthesis in Iocasia frigidifontis

Class: Amino-acid biosynthesis. Proteins placed by automatic annotation (unreviewed entries).

Sub-pathway: S-adenosyl-L-methionine from L-methionine
Step 1 of 1: methionine adenosyltransferase (EC 2.5.1.6). Genes: metK (GM661_09230, A0A8A7K8R8)
  L-methionine + ATP + H2O = S-adenosyl-L-methionine + phosphate + diphosphate [RHEA:21080]
